A KEGG organism pathway
Organism: Enterobacter lignolyticus SCF1 (Prokaryotes > Bacteria > Enterobacteria > Pluralibacter)
The steps and any description are KEGG's general ones. This genome's genes are matched to them by orthology.

[Interactions and regulation (reference wiring, genes placed by orthology)]
- Entcl_2604 [ompF]/Entcl_2856 [ompF] activates beta-Lactam antibiotics.
- beta-Lactam antibiotics indirectly activates Entcl_3372 [ampG].
- Entcl_3372 [ampG] indirectly activates Entcl_2687 [nagZ].
- Entcl_1712 [ompC]/Entcl_2451 [ompC] activates beta-Lactam antibiotics.
- Entcl_2980 [ampC] inhibits beta-Lactam antibiotics.

[Genes]
- Entcl_2604: porin Gram-negative type [K09476]
- Entcl_2856: porin Gram-negative type [K09476]
- Entcl_1712: porin Gram-negative type [K09475]
- Entcl_2451: porin Gram-negative type [K09475]
- Entcl_3372: AmpG-related permease [K08218]
- Entcl_2687: glycoside hydrolase family 3 domain protein [K01207; EC 3.2.1.52]
- Entcl_2980: Beta-lactamase [K01467; EC 3.5.2.6]

The pathway described above: beta-Lactam resistance - Enterobacter lignolyticus SCF1
KEGG pathway esc01501
Class: Human Diseases > Drug resistance: antimicrobial

The beta-lactam antibiotics are the most widely used group of antibiotics, which exert their effect by interfering with the structural crosslinking of peptidoglycans in bacterial cell walls. Over the past decades, a rapid increase in the number of beta-lactam-resistant clinical isolates is observed. Bacterial resistance to beta-lactam antibiotics can be achieved by any of the following strategies: producing inactivating enzymes called beta-lactamases, altering the beta-lactam targets of penicillin-binding proteins (PBPs), reducing transport of beta-lactams into the periplasmic space via changes in porins, and using the mechanisms for exclusion of beta-lactams by way of efflux pumps. Resistance may result from intrinsic properties of organisms, through gene mutations, and through plasmid- and transposon-specified genes.
